Organism: Solanum lycopersicum
Source: MapMan bin assignment (MapMan store resource 539)

Genes assigned to this bin (1):
- Solyc08g063010

MapMan bin: Nucleotide metabolism > purines > extracellular ATP > ATP exporter (ANT1)
Identifier: 6.1.6.1
Parent bin: Nucleotide metabolism > purines > extracellular ATP
